Glutathione biosynthesis in Ectopseudomonas chengduensis

Class: Sulfur metabolism. Proteins placed by automatic annotation (unreviewed entries).

Sub-pathway: glutathione from L-cysteine and L-glutamate
Step 1 of 2: glutamate--cysteine ligase (EC 6.3.2.2). Genes: gshA (SAMN05216576_101588, A0A1G6J7M2)
  L-cysteine + L-glutamate + ATP = gamma-L-glutamyl-L-cysteine + ADP + phosphate + H(+) [RHEA:13285]
Step 2 of 2: glutathione synthase (EC 6.3.2.3). Genes: gshB (SAMN05216576_101621, A0A1G6JA58)
  gamma-L-glutamyl-L-cysteine + glycine + ATP = glutathione + ADP + phosphate + H(+) [RHEA:13557]
